Tyrosine metabolism in Nonomuraea jiangxiensis CGMCC 4 6533
Subsystem of EMBL GEMs Nonomuraea jiangxiensis CGMCC 4 6533, a genome-scale metabolic model of Nonomuraea jiangxiensis CGMCC 4 6533. It holds 7 reactions and 6 genes.
The model file names no subsystems; reactions are grouped by the subsystem or pathway that their identifiers have in BiGG, VMH, KEGG or MetaCyc, so a group may be only a fragment of its pathway.

- 3-(4-Hydroxyphenyl)pyruvate + O2 -> CO2 + Homogentisate in the cytosol. 4 Hydroxyphenylpyruvateoxygen oxidoreductase (EC 1.13.11.27), encoded by WP_090932468.1.
- O2 + Homogentisate -> H+ + 4 Maleylacetoacetate in the cytosol. Homogentisateoxygen 1 2 oxidoreductase  decyclizing (EC 1.13.11.5), no gene assigned.
- 4 Maleylacetoacetate -> 4 Fumarylacetoacetate in the cytosol. Maleylacetoacetate isomerase (EC 5.2.1.2), no gene assigned.
- H2O + 4 Fumarylacetoacetate -> Acetoacetate + Fumarate + H+ in the cytosol. Fumarylacetoacetase (EC 3.7.1.2), encoded by WP_090940285.1.
- 5-Carboxymethyl-2-hydroxymuconate -> 5-Carboxy-2-oxohept-3-enedioate in the cytosol. 5 carboxymethyl 2 hydroxymuconate delta isomerase (EC 5.3.3.10), no gene assigned.
- 2-Hydroxyhepta-2-4-dienedioate <-> 2-Oxohept-3-ene-1,7-dioate in the cytosol. 2-hydroxyhepta-2,4-diene-1,7-dioate isomerase, encoded by WP_090938349.1 or WP_090945818.1.
- H2O + 2-Oxohept-3-ene-1,7-dioate -> 2,4-Dihydroxyhept-2-enedioate in the cytosol. 2-oxo-hept-3-ene-1,7-dioate hydratase (EC 4.2.1.-), encoded by WP_090933360.1 or WP_090945816.1.

Genes: WP_090932468.1, WP_090940285.1, WP_090938349.1, WP_090945818.1, WP_090933360.1, WP_090945816.1